EMBL GEMs Bacillus tuaregi Marseille P2489: Exchange and demand reactions
Organism: Bacillus tuaregi Marseille P2489
180 reactions.

Boundary reactions, extracellular space, both ways: D-Glucose; H2O; 1,3-Propanediol; H+; 2-Phosphoglycolate; L-Leucine; 3 Hydroxyphenylacetic acid; 3-Methylbutanoic acid; 3-Oxoadipate; L-alanine-D-glutamate-meso-2,6-diaminoheptanedioate; 4-Hydroxybenzaldehyde; 4-Hydroxybenzoate; L-Alanine; Chloride; 5-Methylthio-D-ribose; L-Arabinose; L Arabinitol; 4-Aminobutanoate; Acetaldehyde; Acetate; Choline; N-Acetylneuraminate; Phosphate; Riboflavin; Ammonium; 2-Oxoglutarate; L-Malate; D-Alanyl-D-alanine; D-Alanine; L-Glutamine; Glycine; L-Serine; L-Threonine; L-Arginine; Cys-Gly; Maltose; Maltotriose; N-Acetyl-D-glucosamine(anhydrous)N-Acetylmuramic acid; Fe3+; L-Lysine; Ornithine; L-Aspartate; L-Phenylalanine; Arsenite; Arsenate; Potassium; L-Proline; Beta-Alanine; Methanol; Butanesulfonate; Butyrate (n-C4:0); Benzaldehyde; Benzoate; Calcium; 1,5-Diaminopentane; Choline sulfate; Magnesium; Mn2+; Co2+; Zinc; Succinate; Formate; Oxalate; CO2; L-Carnitine; Cytosine; Cu2+; O2; L-Glutamate; Cytidine; Decanoate (n-C10:0); Deoxycytidine; Deoxyribose; D-Serine; D-Galacturonate; Hexadecanoate (n-C16:0); Octadecenoate (n-C18:1); Tetradecanoate (n-C14:0); Ethanolamine; Ethanol; H2; Fe2+; Folate; D-Fructose; Fumarate; Sn-Glycero-3-phosphoethanolamine; Galactitol; D-Glucosamine; Reduced glutathione; D Gluconate; D-Glucarate; D-Glucuronate; Glycine betaine; Glycolate; Glycerol; Oxidized glutathione; Hydrogen peroxide; Guanine; Hydrogen sulfide; 3-hydroxycinnamic acid; Protoheme; Hexanesulfonate; L-Histidine; 4-Hydroxyphenylacetate; Hypoxanthine; Taurine; L-Isoleucine; Myo-Inositol; L-alanine-L-glutamate; L-Cysteate; L-Lactate; D-Malate; Maltoheptaose; D-Mannose 1-phosphate; D-Mannose; Two linked disacharide pentapeptide murein units (uncrosslinked, middle of chain); Two disacharide linked murein units, pentapeptide crosslinked tetrapeptide (A2pm->D-ala) (middle of chain); Two disacharide linked murein units, pentapeptide corsslinked tripeptide (A2pm->A2pm) (middle of chain); Three linked disacharide pentapeptide murein units (uncrosslinked, middle of chain); Three disacharide linked murein units (pentapeptide crosslinked tetrapeptide (A2pm->D-ala) tetrapeptide corsslinked tetrapeptide (A2pm->D-ala)) (middle of chain); Two disacharide linked murein units, tetrapeptide corsslinked tetrapeptide (A2pm->D-ala) (middle of chain); Three disacharide linked murein units (tetrapeptide crosslinked tetrapeptide (A2pm->D-ala) & tetrapeptide corsslinked tetrapeptide (A2pm->D-ala)) (middle of chain); Two linked disacharide pentapeptide and tetrapeptide murein units (uncrosslinked, middle of chain); Two linked disacharide tetrapeptide murein units (uncrosslinked, middle of chain); Two linked disacharide tetrapeptide and tripeptide murein units (uncrosslinked, middle of chain); Two linked disacharide pentapeptide and tripeptide murein units (uncrosslinked, middle of chain); Melibiose; L-Methionine; L Methionine S oxide; L methionine R oxide; D-Mannitol; Molybdate; Undecaprenyl-diphospho-N-acetylmuramoyl-(N-acetylglucosamine)-L-ala-D-glu-meso-2,6-diaminopimeloyl-D-ala-D-ala; Undecaprenyl diphosphate; Methanesulfonate; Nitrogen; Nitrite; Nitrate; Nitric oxide; Uridine; Undecaprenyl diphosphate galactose-rhamnose-mannose-abequose-acetyl; Octanoate (n-C8:0); (R)-Pantothenate; Propionate (n-C3:0); Putrescine; Pullulan (n=1200 repeat units, alpha-1,4 and alph-1,6 bounds); P-methyltoluene; Pyridoxine; Pyruvate; Sulfate.
Boundary reactions, extracellular space, both ways: Urate; L-Tryptophan; L-Tyrosine; L-Valine; Raffinose; Spermidine; D-Ribose; L-Rhamnose; D-Sorbitol; Shikimate; Sulfur; Sucrose; L-tartrate; Thiamin; Thymidine; Thymine; Trimethylamine; Trimethylamine N-oxide; Toluene; Trehalose; Tetradecenoate (n-C14:1); Undecaprenyl phosphate; Uracil; Xanthine; D-Xylose.
Boundary reactions, cytosol, leaves the system: 4-Hydroxy-benzyl alcohol; Aminoacetaldehyde; Bis-molybdopterin guanine dinucleotide; 4-hydroxy-5-methyl-3(2H)-furanone; Siroheme.